S-adenosyl-L-methionine biosynthesis in Vibrio gazogenes DSM 21264 = NBRC 103151

Class: Amino-acid biosynthesis. Proteins placed by automatic annotation (unreviewed entries).

Sub-pathway: S-adenosyl-L-methionine from L-methionine
Step 1 of 1: methionine adenosyltransferase (EC 2.5.1.6). Genes: metK (SAMN02745781_01837, A0A1M5A6Y3)
  L-methionine + ATP + H2O = S-adenosyl-L-methionine + phosphate + diphosphate [RHEA:21080]
